Organism: Citrus sinensis
Source: SweetorangeCyc enzyme list, placed on PMN pathways by enzyme name (computationally predicted pathway/genome database)

Steps:
1. cyanidin 3,7-di-O-β-D-glucoside + 1-O-4-hydroxybenzoyl-β-D-glucose => cyanidin 3-O-glucoside-7-O-(6-O-(p-hydroxybenzoyl)-glucoside) + D-glucopyranose (EC 2.3.1.-)
   enzyme: cyanidin 3,7-diglucoside acyltransferase, encoded by ORANGE1.1G031873M.G, ORANGE1.1G023030M.G, ORANGE1.1G029400M.G
2. cyanidin 3-O-glucoside-7-O-(6-O-(p-hydroxybenzoyl)-glucoside) + 1-O-4-hydroxybenzoyl-β-D-glucose => cyanidin 3-O-glucoside-7-O-(6-O-(4-O-(glucosyl)-oxybenzoyl)-glucoside) + 4-hydroxybenzoate + H+ (EC 2.4.1.-)
   no enzyme is linked to this step in the database
3. cyanidin 3-O-glucoside-7-O-(6-O-(4-O-(glucosyl)-oxybenzoyl)-glucoside) + 1-O-4-hydroxybenzoyl-β-D-glucose => cyanidin 3-O-glucoside-7-O-(6-O-(4-O-(6-O-(p-hydroxybenzoyl)-glucosyl)-oxybenzoyl)-glucoside) + D-glucopyranose (EC 2.3.1.-)
   enzyme: cyanidin 3-O-glucoside-7-O-(6-O-(4-O-(glucosyl)-oxybenzoyl)-glucoside) acyltransferase, encoded by ORANGE1.1G031873M.G, ORANGE1.1G023030M.G, ORANGE1.1G029400M.G

Genes (3): ORANGE1.1G031873M.G, ORANGE1.1G023030M.G, ORANGE1.1G029400M.G

The pathway described above is: cyanidin 3,7-diglucoside polyacylation biosynthesis

Identifier: PWY-7464
Pathway class: Anthocyanin Biosynthesis
Linked pathways: cyanidin 3,7-di-O-β-D-glucoside -> cyanidin diglucoside biosynthesis (acyl-glucose dependent)
Expected taxonomic range: Magnoliopsida
Expected taxonomic range: Magnoliopsida
References: PMID 19554240, 7763601, 20971893, 22673029, 24179131

Summary (from the reference record of this pathway):
The occurrence of 7-polyacylated anthocyanins as the main pigments inducing blue color(s) in flowers has been reported from various plant families [PMID 19554240]. Many of them are delphinidin derivatives which have been found in the Campanulaceae family, for instance violdelphin (see violdelphin biosynthesis) [PMID 7763601]. The formation of this pigment, i.e. violdelphin is different from the anthocyanin 3,5-glucoside derivatives, for instance found in the Gentianaceae family (see gentiodelphin biosynthesis) where gentiodelphin fulfills the same function as violdelphin in conferring blue flower colors to this species. The formation of 7-polyacylated cyanidins (this pathway) has its beginning with cyanidin 3,7-di-O-β-D-glucoside which has been formed as a crucial compound before [PMID 20971893, 22673029] (see cyanidin diglucoside biosynthesis (acyl-glucose dependent)). The progression of the cyanidin 3,7-diglucoside polyacylation biosynthesis has been elucidated by enzymes isolated from sepals of Delphinium grandiflorum assayed with cyanidin 3,7-diglucoside derivative intermediates deduced from the delphinidin 3-rutinoside 7-diglucosides of the violdelphin biosynthesis. The noteworthiness of this pathway is the utilization of one acyl-glucose donor, i.e. 1-O-4-hydroxybenzoyl-β-D-glucose by both glucosyltransferases and acetyltransferases which further furnish the cyanidin 7-O-side chain. The donor provides both glucosyl- and p-hydroxybenzoyl groups and in doing so serves as a zwitter donor in the cyanidin 3,7-diglucoside polyacylation biosynthesis [PMID 24179131]. The two acylation steps in the pathway, i.e. the conversion of cyanidin 3,7-di-O-β-D-glucoside to cyanidin 3-O-glucoside-7-O-(6-O-(p-hydroxybenzoyl)-glucoside) and cyanidin 3-O-glucoside-7-O-(6-O-(4-O-(glucosyl)-oxybenzoyl)-glucoside) to cyanidin 3-O-glucoside-7-O-(6-O-(4-O-(6-O-(p-hydroxybenzoyl)-glucosyl)-oxybenzoyl)-glucoside) have been demonstrated in crude extracts from sepals of Delphinium grandiflorum. Although the cDNA (SCPL2) for the acyl-glucose dependent anthocyanin glucoside(s) acyltransferase was obtained the expression in an recombinant organism failed but its molecular function could be confirmed in vivo in white Delphinium varieties where the gene was absent [PMID 24179131]. Two cDNA's encoding for the acyl-glucose dependent anthocyanin 7-O-(6-O-(p-hydroxybenzoyl)-glucoside) glucosyltransferase catalyzing the conversion of cyanidin 3-O-glucoside-7-O-(6-O-(p-hydroxybenzoyl)-glucoside) to cyanidin 3-O-glucoside-7-O-(6-O-(4-O-(glucosyl)-oxybenzoyl)-glucoside) were also isolated, expressed in E. coli and biochemically identified. Both, glucosyltransferase and acyltransferase were localized to the vacuole which coincides with the localization of violdelphin [PMID 24179131] and the occurrence of other enzymes of the pathway [PMID 20971893, 22673029].
